# Drug metabolism - other enzymes - Mycobacterium sp. MCS
KEGG pathway mmc00983
Organism: Mycobacterium sp. MCS (Prokaryotes > Bacteria > Actinomycetota > Mycobacterium)
Projected from a reference pathway through KEGG orthologs, so not all of it need apply to this organism.
Class: Metabolism > Xenobiotics biodegradation and metabolism

[Reactions]
5'-Deoxy-5-fluorocytidine => Doxifluridine (JP19/INN). 5'-Deoxy-5-fluorocytidine + H2O <=> 5'-Deoxy-5-fluorouridine + Ammonia (R08221, EC 3.5.4.5). Catalysed by cytidine deaminase: Mmcs_1231.
Doxifluridine (JP19/INN) => Fluorouracil (JP19/USP/INN). 5'-Deoxy-5-fluorouridine + Orthophosphate <=> 5-FU + 5-Deoxyribose-1-phosphate (R08222, EC 2.4.2.4). Catalysed by thymidine phosphorylase: Mmcs_1232.
5-Fluorodeoxyuridine diphosphate => 5-Fluorodeoxyuridine triphosphate. ATP + 5-Fluorodeoxyuridine diphosphate <=> ADP + 5-Fluorodeoxyuridine triphosphate (R11895, EC 2.7.4.6). Catalysed by nucleoside-diphosphate kinase: Mmcs_3552.
5-Fluorodeoxyuridine triphosphate => 5-Fluorodeoxyuridine monophosphate. 5-Fluorodeoxyuridine triphosphate + H2O <=> 5-Fluorodeoxyuridine monophosphate + Diphosphate (R11896, EC 3.6.1.23). Catalysed by dUTP diphosphatase: Mmcs_2191.
5-Fluorouridine diphosphate => 5-Fluorouridine triphosphate. ATP + 5-Fluorouridine diphosphate <=> ADP + 5-Fluorouridine triphosphate (R11894, EC 2.7.4.6). Catalysed by nucleoside-diphosphate kinase: Mmcs_3552.
Fluorouracil (JP19/USP/INN) <=> Floxuridine (USP/INN). 5-FU + 2-Deoxy-D-ribose 1-phosphate <=> 5-Fluorodeoxyuridine + Orthophosphate (R08230, EC 2.4.2.4). Catalysed by thymidine phosphorylase: Mmcs_1232.
6-Methylmercaptopurine => 6-Methylthiopurine 5'-monophosphate ribonucleotide. 6-Methylmercaptopurine + 5-Phospho-alpha-D-ribose 1-diphosphate <=> 6-Methylthiopurine 5'-monophosphate ribonucleotide + Diphosphate (R08238, EC 2.4.2.8). Catalysed by hypoxanthine phosphoribosyltransferase: Mmcs_4775.
Mercaptopurine (INN) => 6-Thioinosine-5'-monophosphate. 6-Mercaptopurine + 5-Phospho-alpha-D-ribose 1-diphosphate <=> 6-Thioinosine-5'-monophosphate + Diphosphate (R08237, EC 2.4.2.8). Catalysed by hypoxanthine phosphoribosyltransferase: Mmcs_4775.
6-Thioinosine-5'-monophosphate => 6-Thioxanthine 5'-monophosphate. 6-Thioinosine-5'-monophosphate + NAD+ + H2O <=> 6-Thioxanthine 5'-monophosphate + NADH + H+ (R08240, EC 1.1.1.205). Catalysed by IMP dehydrogenase: Mmcs_1168, Mmcs_1167.
6-Thioxanthine 5'-monophosphate => 6-Thioguanosine monophosphate. 6-Thioxanthine 5'-monophosphate + ATP + L-Glutamine + H2O <=> 6-Thioguanosine monophosphate + AMP + Diphosphate + L-Glutamate (R08244, EC 6.3.5.2). Catalysed by GMP synthase (glutamine-hydrolysing): Mmcs_1173.
6-Mercaptopurine ribonucleoside triphosphate => 6-Thioinosine-5'-monophosphate. 6-Mercaptopurine ribonucleoside triphosphate + H2O <=> 6-Thioinosine-5'-monophosphate + Diphosphate (R08243, EC 3.6.1.66). Catalysed by XTP/dITP diphosphohydrolase: Mmcs_3843.
Tioguanine (INN) => 6-Thioguanosine monophosphate. Thioguanine + 5-Phospho-alpha-D-ribose 1-diphosphate <=> 6-Thioguanosine monophosphate + Diphosphate (R08245, EC 2.4.2.8). Catalysed by hypoxanthine phosphoribosyltransferase: Mmcs_4775.
Isoniazid (JP19/USP/INN) => N-Acetylisoniazid. Acetyl-CoA + Isoniazid <=> CoA + N-Acetylisoniazid (R08248, EC 2.3.1.5). Catalysed by arylamine N-acetyltransferase: Mmcs_0211.
Acetylhydrazine => N,N'-Diacetylhydrazine. Acetyl-CoA + Acetylhydrazine <=> CoA + N,N'-Diacetylhydrazine (R08250, EC 2.3.1.5). Catalysed by arylamine N-acetyltransferase: Mmcs_0211.
Hydrazine => Acetylhydrazine. Acetyl-CoA + Hydrazine <=> CoA + Acetylhydrazine (R11902, EC 2.3.1.5). Catalysed by arylamine N-acetyltransferase: Mmcs_0211.
Isoniazid (JP19/USP/INN) => Isonicotinoyl radical. Isoniazid + Hydrogen peroxide <=> Isonicotinoyl radical + Diimine + 2 H2O (R11906, EC 1.11.1.21). Catalysed by catalase-peroxidase: Mmcs_2682.
